Acyl chain remodelling of PI

Organism: Gallus gallus
Source: Reactome R-GGA-1482922; GO: phosphatidylinositol acyl-chain remodeling (GO:0036149)

Inferred computationally, by protein orthology, from the curated human pathway; names of forms and residue numbers follow that pathway's proteins.

Evidence (PubMed): 20705608, 12359733, 18772128, 18094042

Part of: Glycerophospholipid biosynthesis

Steps (the source gives no order):

1. PI is hydrolyzed to 1-acyl LPI by PLA2[11]
Inputs: H2O [cytosol] + PI [endoplasmic reticulum membrane]
Outputs: 1-acyl LPI [endoplasmic reticulum membrane] + LCFA(-) [endoplasmic reticulum membrane]
Catalyst: PLA2(11) [cytosol], A2-type glycerophospholipase activity (EC 3.1.1.4)
Where:
  PI = 1-phosphatidyl-1D-myo-inositol(1-)
  1-acyl LPI = 1-acyl-sn-glycero-3-phospho-D-myo-inositol
  LCFA(-) = long-chain fatty acid anion
  PLA2(11) = any of PLA2G4A:Ca2+, PLA2G4B(1-818), PLA2G4F, PLBD1
  PLA2G4A:Ca2+ = complex of PLA2G4A, 2 Ca2+
Evidence (PubMed): 20705608, 18614531, 19019078
Follows, from another pathway: PI4P is dephosphorylated to PI by SACM1L at the ER membrane (in Synthesis of PIPs at the ER membrane)

2. PI is hydrolyzed to 1-acyl LPI by PLA2[12]
Inputs: H2O [cytosol] + PI [endoplasmic reticulum membrane]
Outputs: 1-acyl LPI [endoplasmic reticulum membrane] + LCFA(-) [endoplasmic reticulum membrane]
Catalyst: PLA2G2A:Ca2+ [endoplasmic reticulum membrane], A2-type glycerophospholipase activity (EC 3.1.1.4)
Where:
  PLA2G2A:Ca2+ = complex of Ca2+, Homologues of PLA2G2A
  Homologues of PLA2G2A = any of PLA2G2A (PLA2G5), PLA2G2A
Evidence (PubMed): 12359733, 20705608
Follows, from another pathway: PI4P is dephosphorylated to PI by SACM1L at the ER membrane (in Synthesis of PIPs at the ER membrane)

3. PI is hydrolyzed to 2-acyl LPI by PLA2[13]
Inputs: H2O [cytosol] + PI [endoplasmic reticulum membrane]
Outputs: 2-acyl LPI [endoplasmic reticulum membrane] + LCFA(-) [endoplasmic reticulum membrane]
Catalyst: PLA2(13) [cytosol], glycerophospholipid phospholipase A1 activity (EC 3.1.1.32)
Where:
  2-acyl LPI = 2-acyl-sn-glycero-3-phospho-D-myo-inositol
  PLA2(13) = any of PLA2G4B(1-818), PLA2G4EL2
Evidence (PubMed): 20705608
Follows, from another pathway: PI4P is dephosphorylated to PI by SACM1L at the ER membrane (in Synthesis of PIPs at the ER membrane)

4. PI is hydrolyzed to 1-acyl LPI by PLA2[15]
Inputs: H2O [extracellular region] + PI [plasma membrane]
Outputs: 1-acyl LPI [plasma membrane] + LCFA(-) [plasma membrane]
Catalyst: PLA2(15) [extracellular region], A2-type glycerophospholipase activity (EC 3.1.1.4)
Inhibitors (-): PLA2R1(21-?) [extracellular region]
Where:
  PLA2(15) = any of PLA2G1B:Ca2+, PLA2G2A:Ca2+, PLA2G2D:Ca2+, PLA2G2E:Ca2+, PLA2G2F:Ca2+, PLA2G5:Ca2+, PLA2G10:Ca2+, PLA2G12A:Ca2+
  PLA2G1B:Ca2+ = complex of Ca2+, PLA2G1B (PLA2G1BL)
  PLA2G2D:Ca2+ = complex of Ca2+, Homologues of PLA2G2D
  Homologues of PLA2G2D = any of PLA2G2D (PLA2G5), PLA2G2D (PLA2G2A)
  PLA2G2E:Ca2+ = complex of Ca2+, PLA2G2E
  PLA2G2F:Ca2+ = complex of PLA2G2F (PLA2G2E), Ca2+
  PLA2G5:Ca2+ = complex of Homologues of PLA2G5, Ca2+
  Homologues of PLA2G5 = any of PLA2G5, PLA2G5 (PLA2G2A)
  PLA2G10:Ca2+ = complex of PLA2G10 (PLA2G10L), Ca2+
  PLA2G12A:Ca2+ = complex of PLA2G12A, Ca2+
Evidence (PubMed): 12359733, 11031251, 9188469, 12522102, 10455175, 10681567, 2925608, 11830583, 8300559, 12161451, 7060561, 11112443
Follows, from another pathway: PI3P is dephosphorylated to PI by SYNJ/MTMs at the plasma membrane (in Synthesis of PIPs at the plasma membrane); PI4P is dephosphorylated to PI by SYNJ at the plasma membrane (in Synthesis of PIPs at the plasma membrane)

Genes (12): PLA2G10L, PLA2G12A, PLA2G1BL, PLA2G2A, PLA2G2E, PLA2G4A, PLA2G4B, PLA2G4EL2, PLA2G4F, PLA2G5, PLA2R1, PLBD1